Clusters of the STRING functional association network
Organism: Parageobacillus thermoglucosidasius

Mixed, incl. Bacterial PH domain, and PspA/IM30: ALF09354.1, ALF11992.1, ALF09355.1, ALF09357.1, ALF09358.1, ALF09471.1, ALF09472.1, ALF10908.1, ydbS, ALF10913.1, ALF10914.1
Mixed, incl. Bacterial PH domain, and PspA/IM30: ALF09471.1, ALF09472.1, ALF10908.1, ydbS, ALF10913.1, ALF10914.1
Mixed, incl. Transglutaminase-like, and Azaguanine-like transporters: ALF09354.1, ALF11992.1, ALF09355.1, ALF09357.1, ALF09358.1
Mixed, incl. Transposition, and Nuclease activity: ALF08669.1, ALF08670.1, ALF08671.1, ALF08672.1, ALF08673.1, ALF08674.1, ALF08675.1, yukD, yukE, ALF11968.1, ALF08814.1, ALF08815.1, ALF08817.1, ALF09121.1, ALF09359.1, ALF09360.1, ALF09361.1, ALF09362.1, ALF09393.1, ALF09475.1, ALF11998.1, yckC, AOT13_05670, ALF09541.1, ALF09621.1, ALF09680.1, ALF09819.1, ALF09820.1, recG, ALF10311.1, ALF10319.1, ALF10320.1, ALF10321.1, ALF12043.1, ALF10322.1, ALF10339.1, ALF10392.1, ALF10495.1, ALF10496.1, ALF10497.1, ALF10641.1, ALF10705.1, ALF12070.1, rtp, yojN, ALF10795.1, ALF10796.1, ALF10797.1, ALF10861.1, ALF11175.1, ALF11176.1, ALF11238.1, ALF11252.1, ALF11253.1, ALF11255.1, ALF11463.1, ALF11501.1, ALF11691.1, ALF11908.1, ALF11944.1
Mostly uncharacterized, incl. Transposition, and ESAT-6-like superfamily: ALF08669.1, ALF08670.1, ALF08671.1, ALF08672.1, ALF08673.1, ALF08674.1, ALF08675.1, yukD, yukE, ALF11968.1, ALF08814.1, ALF08815.1, ALF08817.1, ALF09121.1, ALF09359.1, ALF09360.1, ALF09361.1, ALF09362.1, ALF09393.1, ALF09475.1, ALF11998.1, yckC, AOT13_05670, ALF09541.1, ALF09680.1, ALF09819.1, ALF09820.1, recG, ALF10339.1, ALF10392.1, ALF10495.1, ALF10496.1, ALF10497.1, ALF10641.1, ALF10705.1, ALF12070.1, rtp, yojN, ALF10795.1, ALF10796.1, ALF10797.1, ALF10861.1, ALF11175.1, ALF11176.1, ALF11238.1, ALF11252.1, ALF11253.1, ALF11255.1, ALF11463.1, ALF11501.1, ALF11691.1, ALF11908.1, ALF11944.1
Mostly uncharacterized, incl. Transposition, and ESAT-6-like superfamily: ALF08669.1, ALF08670.1, ALF08671.1, ALF08672.1, ALF08673.1, ALF08674.1, ALF08675.1, yukD, yukE, ALF11968.1, ALF09121.1, ALF09359.1, ALF09360.1, ALF09361.1, ALF09362.1, ALF09393.1, ALF09475.1, ALF11998.1, yckC, AOT13_05670, ALF09541.1, ALF09680.1, ALF09819.1, ALF09820.1, recG, ALF10339.1, ALF10392.1, ALF10641.1, ALF10705.1, ALF12070.1, rtp, yojN, ALF10795.1, ALF10796.1, ALF10797.1, ALF10861.1, ALF11175.1, ALF11176.1, ALF11238.1, ALF11463.1, ALF11501.1, ALF11691.1, ALF11908.1, ALF11944.1
Mixed, incl. Transposition, and Von Willebrand factor (vWF) type A domain: ALF11968.1, ALF09121.1, ALF09359.1, ALF09360.1, ALF09361.1, ALF09362.1, ALF09393.1, yckC, AOT13_05670, ALF09541.1, ALF09680.1, ALF09819.1, ALF09820.1, recG, ALF10339.1, ALF10392.1, ALF10641.1, ALF10705.1, ALF12070.1, rtp, yojN, ALF10795.1, ALF10796.1, ALF10797.1, ALF10861.1, ALF11175.1, ALF11176.1, ALF11238.1, ALF11463.1, ALF11501.1, ALF11691.1, ALF11908.1, ALF11944.1
Mixed, incl. Transposase domain (DUF772), and ABC-2 family transporter protein: ALF11968.1, ALF09121.1, ALF09359.1, ALF09360.1, ALF09361.1, ALF09362.1, ALF09393.1, AOT13_05670, ALF09541.1, ALF09819.1, ALF09820.1, recG, ALF10339.1, ALF10392.1, ALF10641.1, ALF10861.1, ALF11238.1, ALF11463.1, ALF11501.1, ALF11691.1, ALF11944.1
Mixed, incl. Transposase domain (DUF772), and ABC-2 family transporter protein: ALF11968.1, ALF09121.1, ALF09359.1, ALF09360.1, ALF09361.1, ALF09362.1, ALF09393.1, recG, ALF10339.1, ALF10392.1, ALF10641.1, ALF10861.1, ALF11238.1, ALF11463.1, ALF11691.1, ALF11944.1
Mixed, incl. Transposase domain (DUF772), and Erythromycin esterase: ALF11968.1, ALF09393.1, ALF10339.1, ALF10392.1, ALF10641.1, ALF10861.1, ALF11238.1, ALF11463.1, ALF11691.1, ALF11944.1
Transposase domain (DUF772), and Erythromycin esterase: ALF11968.1, ALF09393.1, ALF10641.1, ALF11463.1, ALF11691.1
Mixed, incl. Pseudouridine synthase, RsuA/RluB/E/F, and SRP54-type protein, helical bundle domain: smc, ftsY_2, ALF10126.1, ffh, ALF10129.1, ALF11057.1, engA, ALF11335.1, cmk, rluB, scpB, scpA, ALF11856.1
Chromosome partition, and AAA domain: smc, ALF11057.1, scpB, scpA, ALF11856.1
Mixed, incl. DNA replication termination, and Von Willebrand factor (vWF) type A domain: rtp, yojN, ALF10795.1, ALF10796.1, ALF10797.1
Mixed, incl. ESAT-6-like superfamily, and Band 7 domain: ALF08669.1, ALF08670.1, ALF08671.1, ALF08672.1, ALF08673.1, ALF08674.1, ALF08675.1, yukD, yukE, ALF09475.1, ALF11998.1
Mixed, incl. ESAT-6-like superfamily, and FtsK domain: ALF08673.1, ALF08674.1, ALF08675.1, yukD, yukE
Mixed, incl. HxlR-like helix-turn-helix, and DDE transposase sub-family: ALF08814.1, ALF08815.1, ALF08817.1, ALF11252.1, ALF11253.1, ALF11255.1
Mixed, incl. Restriction endodeoxyribonuclease activity, and DNA methylase: ALF10311.1, ALF10319.1, ALF10320.1, ALF10321.1, ALF12043.1, ALF10322.1
Mostly uncharacterized, incl. Endonuclease activity, and Sister chromatid cohesion: ALF08737.1, ALF08738.1, hpf, ALF08801.1, ALF08802.1, ALF08823.1, ALF08825.1, ALF08826.1, ALF09329.1, ndoA, ALF09331.1, ALF09332.1, ALF09350.1, ALF09520.1, ALF09542.1, ALF09545.1, ALF09546.1, ALF09547.1, hxlR, ALF09986.1, ALF10006.1, ALF10324.1, ALF10325.1, ALF10326.1, ALF10331.1, ALF10443.1, ALF10444.1, ALF10512.1, ALF10513.1, ALF10568.1, ALF10569.1, ALF10800.1, ALF10801.1, ALF10802.1, ALF10803.1, ALF10804.1, ALF12073.1, ALF10805.1, ALF10807.1, ALF10808.1, ALF10826.1, ALF11448.1, ALF11752.1, ALF11753.1, ALF11754.1, ALF11755.1
Mostly uncharacterized, incl. DNA modification, and Sister chromatid cohesion: ALF08737.1, ALF08738.1, hpf, ALF08823.1, ALF08825.1, ALF08826.1, ALF09350.1, ALF09520.1, ALF09542.1, ALF09545.1, ALF09546.1, ALF09547.1, ALF09986.1, ALF10006.1, ALF10324.1, ALF10325.1, ALF10326.1, ALF10331.1, ALF10512.1, ALF10513.1, ALF10568.1, ALF10569.1, ALF10800.1, ALF10801.1, ALF10802.1, ALF10803.1, ALF10804.1, ALF12073.1, ALF10805.1, ALF10807.1, ALF10808.1, ALF10826.1, ALF11448.1, ALF11752.1, ALF11753.1, ALF11754.1, ALF11755.1
Mixed, incl. Sister chromatid cohesion, and Winged helix-turn helix: ALF08737.1, ALF08738.1, hpf, ALF08823.1, ALF08825.1, ALF08826.1, ALF09350.1, ALF09520.1, ALF10006.1, ALF10324.1, ALF10325.1, ALF10326.1, ALF10331.1, ALF10512.1, ALF10513.1, ALF10568.1, ALF10569.1, ALF10826.1, ALF11448.1, ALF11752.1, ALF11753.1, ALF11754.1, ALF11755.1
Mixed, incl. Winged helix-turn helix, and Nuclease, putative, TT1808: ALF08823.1, ALF08825.1, ALF08826.1, ALF09350.1, ALF10324.1, ALF10325.1, ALF10326.1, ALF10512.1, ALF10513.1, ALF10568.1, ALF10569.1, ALF10826.1, ALF11448.1, ALF11752.1, ALF11753.1, ALF11754.1, ALF11755.1
Mixed, incl. Winged helix-turn helix, and S-layer homology domain: ALF08823.1, ALF08825.1, ALF08826.1, ALF09350.1, ALF10324.1, ALF10325.1, ALF10326.1, ALF10512.1, ALF10513.1, ALF10826.1, ALF11448.1
S-layer homology domain, and Peptidase S8, subtilisin, Asp-active site: ALF08823.1, ALF08825.1, ALF08826.1, ALF10324.1, ALF10826.1
Sister chromatid cohesion, and Ribosomal small subunit binding: ALF08737.1, ALF08738.1, hpf, ALF09520.1, ALF10006.1, ALF10331.1
Mixed, incl. SNF2, N-terminal, and Peptidyl-proline modification: ALF09986.1, ALF10800.1, ALF10801.1, ALF10802.1, ALF10803.1, ALF10804.1, ALF12073.1, ALF10805.1, ALF10807.1, ALF10808.1
Mixed, incl. Peptidyl-proline modification, and Eco57I restriction-modification methylase: ALF10802.1, ALF10803.1, ALF10804.1, ALF12073.1, ALF10805.1
Mixed, incl. Regulation of growth, and Arc-type ribbon-helix-helix: ALF08801.1, ALF08802.1, ALF09329.1, ndoA, hxlR
Mixed, incl. HTH domain, IS21 transposase-type, and IstB-like ATP-binding protein: ALF11969.1, ALF08803.1, ALF08804.1, ALF08805.1, ALF09307.1, AOT13_04285, ALF09309.1, ALF09311.1, ALF09312.1, ALF11988.1, ALF09313.1, ALF11237.1
HTH domain, IS21 transposase-type, and IstB-like ATP-binding protein: ALF11969.1, ALF08803.1, ALF08805.1, ALF09307.1, AOT13_04285, ALF09309.1, ALF11237.1
Mostly uncharacterized, incl. S-layer homology domain, and Domain of unknown function DUF3870: ALF08793.1, ALF08824.1, ALF08882.1, ALF08883.1, ALF08884.1, ALF08885.1, ALF08886.1, yhjC, ALF08888.1, ALF08889.1, ALF08890.1, ALF08891.1, ALF08892.1, adeR, ALF09490.1, ALF09493.1, ALF09494.1, ALF09495.1, ALF09562.1, ALF09563.1, ALF09631.1, ALF09632.1, ALF09633.1, dctA, yugP_2, ALF09637.1, ALF09638.1, ALF09690.1, ALF10338.1, isp, ALF10617.1, ALF10751.1, ALF11186.1, ALF11359.1
Mixed, incl. CNNM, transmembrane domain, and PucR C-terminal helix-turn-helix domain: ALF08886.1, yhjC, ALF08888.1, ALF08889.1, ALF08890.1, ALF08891.1, ALF08892.1, adeR, ALF09631.1, ALF09632.1, ALF09633.1, dctA, yugP_2, ALF09637.1, ALF09638.1, ALF09690.1, ALF10338.1, ALF10751.1
Mixed, incl. Single cache domain 3, and Sodium:dicarboxylate symporter: ALF09631.1, ALF09632.1, ALF09633.1, dctA, ALF10338.1
Mixed, incl. Aminoacylase activity, and Amidase, carbamoylase-type: ALF08886.1, yhjC, ALF08888.1, ALF08889.1, ALF08890.1, ALF08891.1
Mixed, incl. S-layer homology domain, and Domain of unknown function DUF3870: ALF08793.1, ALF08824.1, ALF08882.1, ALF08883.1, ALF08884.1, ALF08885.1, ALF09490.1, ALF09493.1, ALF09494.1, ALF09495.1, ALF09562.1, ALF09563.1, isp, ALF10617.1, ALF11186.1, ALF11359.1
Mixed, incl. Enolase C-terminal domain-like, and Domain of unknown function DUF3870: ALF08793.1, ALF08882.1, ALF08883.1, ALF08884.1, ALF08885.1
Mixed, incl. LytTR DNA-binding domain, and His-Me finger superfamily: ALF09490.1, ALF09493.1, ALF09494.1, ALF09495.1, ALF09562.1, ALF09563.1, ALF10617.1
Mixed, incl. Dynamin family, and Nucleotide diphosphatase activity: prpE, ALF10089.1, ALF10090.1, ALF10091.1, ALF10092.1, ALF10093.1, ALF10094.1, ALF10095.1, ALF10096.1, ALF10297.1, ALF10299.1, ALF10300.1, ALF12092.1, ALF11089.1
Mixed, incl. Dynamin family, and DNA duplex unwinding: ALF10090.1, ALF10091.1, ALF10092.1, ALF10093.1, ALF10094.1, ALF10095.1
Mixed, incl. Nucleotide diphosphatase activity, and Small acid-soluble spore protein, SspH: prpE, ALF10297.1, ALF10299.1, ALF10300.1, ALF12092.1, ALF11089.1
